Organism: Rattus norvegicus (translated from human by orthology)
Evidence: text mining, prediction, high-throughput screens or automatic expansion of pathway diagrams; not curated as such by hand

Text-mined or predicted regulation:
- Transcription factors without a cited paper, each regulates transcription of [this gene product]: A0A8I5ZMQ8, Esr1, Foxa1, Gata3 [PAZAR, DoRothEA confidence D]

Target: Defal1
Identifier: Q4JEI2
Protein name: Defensin alpha-like protein 1